D-alanine biosynthesis in Domibacillus epiphyticus

Class: Amino-acid biosynthesis. Proteins placed by automatic annotation (unreviewed entries).

Sub-pathway: D-alanine from L-alanine
Step 1 of 1: alanine racemase (EC 5.1.1.1). Genes: BTO28_10345 (A0A1V2A783)
  L-alanine = D-alanine [RHEA:20249]
